Regulon: Ciclev10012265m.g targets
Species: Citrus clementina
Database: PlantRegMap
Method: promoter scan with the factor's binding motif, no further support

Genes with the motif in their promoter (486):
Ciclev10000065m.g, Ciclev10000176m.g, Ciclev10000257m.g, Ciclev10000415m.g, Ciclev10000422m.g, Ciclev10000534m.g, Ciclev10000719m.g, Ciclev10000768m.g, Ciclev10000850m.g, Ciclev10000875m.g, Ciclev10000901m.g, Ciclev10000921m.g, Ciclev10000980m.g, Ciclev10001086m.g, Ciclev10001147m.g, Ciclev10001194m.g, Ciclev10001195m.g, Ciclev10001564m.g, Ciclev10001767m.g, Ciclev10001980m.g, Ciclev10002026m.g, Ciclev10002239m.g, Ciclev10002312m.g, Ciclev10002417m.g, Ciclev10002450m.g,
Ciclev10002663m.g, Ciclev10002707m.g, Ciclev10002739m.g, Ciclev10002756m.g, Ciclev10002794m.g, Ciclev10002814m.g, Ciclev10002836m.g, Ciclev10002908m.g, Ciclev10003011m.g, Ciclev10003051m.g, Ciclev10003109m.g, Ciclev10003113m.g, Ciclev10003255m.g, Ciclev10003257m.g, Ciclev10003380m.g, Ciclev10003471m.g, Ciclev10003600m.g, Ciclev10003621m.g, Ciclev10003634m.g, Ciclev10003660m.g, Ciclev10003792m.g, Ciclev10003881m.g, Ciclev10003985m.g, Ciclev10004000m.g, Ciclev10004079m.g,
Ciclev10004126m.g, Ciclev10004151m.g, Ciclev10004414m.g, Ciclev10004484m.g, Ciclev10004722m.g, Ciclev10004753m.g, Ciclev10004858m.g, Ciclev10004868m.g, Ciclev10004882m.g, Ciclev10004905m.g, Ciclev10005028m.g, Ciclev10005080m.g, Ciclev10005099m.g, Ciclev10005120m.g, Ciclev10005297m.g, Ciclev10005508m.g, Ciclev10005714m.g, Ciclev10005980m.g, Ciclev10006024m.g, Ciclev10006135m.g, Ciclev10006192m.g, Ciclev10006340m.g, Ciclev10006476m.g, Ciclev10006511m.g, Ciclev10006597m.g,
Ciclev10006750m.g, Ciclev10006782m.g, Ciclev10006861m.g, Ciclev10006911m.g, Ciclev10006916m.g, Ciclev10006955m.g, Ciclev10006963m.g, Ciclev10007005m.g, Ciclev10007098m.g, Ciclev10007112m.g, Ciclev10007148m.g, Ciclev10007241m.g, Ciclev10007276m.g, Ciclev10007333m.g, Ciclev10007345m.g, Ciclev10007383m.g, Ciclev10007535m.g, Ciclev10007644m.g, Ciclev10007967m.g, Ciclev10008060m.g, Ciclev10008218m.g, Ciclev10008307m.g, Ciclev10008372m.g, Ciclev10008501m.g, Ciclev10008564m.g,
Ciclev10008694m.g, Ciclev10008730m.g, Ciclev10008809m.g, Ciclev10008885m.g, Ciclev10008994m.g, Ciclev10009004m.g, Ciclev10009172m.g, Ciclev10009245m.g, Ciclev10009246m.g, Ciclev10009269m.g, Ciclev10009462m.g, Ciclev10009553m.g, Ciclev10009861m.g, Ciclev10009935m.g, Ciclev10009940m.g, Ciclev10009984m.g, Ciclev10009997m.g, Ciclev10010028m.g, Ciclev10010039m.g, Ciclev10010061m.g, Ciclev10010070m.g, Ciclev10010127m.g, Ciclev10010176m.g, Ciclev10010237m.g, Ciclev10010249m.g,
Ciclev10010250m.g, Ciclev10010359m.g, Ciclev10010519m.g, Ciclev10010531m.g, Ciclev10010563m.g, Ciclev10010583m.g, Ciclev10010689m.g, Ciclev10010734m.g, Ciclev10010785m.g, Ciclev10010814m.g, Ciclev10010941m.g, Ciclev10010974m.g, Ciclev10011175m.g, Ciclev10011190m.g, Ciclev10011219m.g, Ciclev10011252m.g, Ciclev10011382m.g, Ciclev10011471m.g, Ciclev10011514m.g, Ciclev10011520m.g, Ciclev10011645m.g, Ciclev10011861m.g, Ciclev10011951m.g, Ciclev10011958m.g, Ciclev10011960m.g,
Ciclev10011991m.g, Ciclev10012036m.g, Ciclev10012095m.g, Ciclev10012117m.g, Ciclev10012128m.g, Ciclev10012214m.g, Ciclev10012394m.g, Ciclev10012467m.g, Ciclev10012586m.g, Ciclev10012588m.g, Ciclev10012597m.g, Ciclev10012654m.g, Ciclev10012758m.g, Ciclev10012804m.g, Ciclev10013197m.g, Ciclev10013206m.g, Ciclev10013209m.g, Ciclev10013326m.g, Ciclev10013328m.g, Ciclev10013349m.g, Ciclev10013451m.g, Ciclev10013503m.g, Ciclev10013565m.g, Ciclev10013627m.g, Ciclev10013630m.g,
Ciclev10013702m.g, Ciclev10013778m.g, Ciclev10013799m.g, Ciclev10013847m.g, Ciclev10013867m.g, Ciclev10013884m.g, Ciclev10013889m.g, Ciclev10013892m.g, Ciclev10013907m.g, Ciclev10014140m.g, Ciclev10014162m.g, Ciclev10014163m.g, Ciclev10014168m.g, Ciclev10014215m.g, Ciclev10014257m.g, Ciclev10014280m.g, Ciclev10014314m.g, Ciclev10014326m.g, Ciclev10014433m.g, Ciclev10014444m.g, Ciclev10014459m.g, Ciclev10014510m.g, Ciclev10014538m.g, Ciclev10014760m.g, Ciclev10014913m.g,
Ciclev10014936m.g, Ciclev10015146m.g, Ciclev10015171m.g, Ciclev10015309m.g, Ciclev10015556m.g, Ciclev10015627m.g, Ciclev10015636m.g, Ciclev10015715m.g, Ciclev10015779m.g, Ciclev10016066m.g, Ciclev10016123m.g, Ciclev10016242m.g, Ciclev10016252m.g, Ciclev10016445m.g, Ciclev10016477m.g, Ciclev10016805m.g, Ciclev10017097m.g, Ciclev10017127m.g, Ciclev10017747m.g, Ciclev10017772m.g, Ciclev10017813m.g, Ciclev10017876m.g, Ciclev10017883m.g, Ciclev10017907m.g, Ciclev10017914m.g,
Ciclev10018171m.g, Ciclev10018180m.g, Ciclev10018260m.g, Ciclev10018321m.g, Ciclev10018344m.g, Ciclev10018354m.g, Ciclev10018358m.g, Ciclev10018366m.g, Ciclev10018472m.g, Ciclev10018757m.g, Ciclev10018798m.g, Ciclev10018802m.g, Ciclev10018814m.g, Ciclev10018875m.g, Ciclev10018930m.g, Ciclev10018935m.g, Ciclev10019113m.g, Ciclev10019185m.g, Ciclev10019237m.g, Ciclev10019257m.g, Ciclev10019376m.g, Ciclev10019420m.g, Ciclev10019496m.g, Ciclev10019532m.g, Ciclev10019581m.g,
Ciclev10019609m.g, Ciclev10019616m.g, Ciclev10019734m.g, Ciclev10019777m.g, Ciclev10019859m.g, Ciclev10019937m.g, Ciclev10020030m.g, Ciclev10020120m.g, Ciclev10020126m.g, Ciclev10020360m.g, Ciclev10020378m.g, Ciclev10020420m.g, Ciclev10020430m.g, Ciclev10020457m.g, Ciclev10020507m.g, Ciclev10020539m.g, Ciclev10020565m.g, Ciclev10020568m.g, Ciclev10020644m.g, Ciclev10020645m.g, Ciclev10020709m.g, Ciclev10020840m.g, Ciclev10020843m.g, Ciclev10020935m.g, Ciclev10020968m.g,
Ciclev10020972m.g, Ciclev10021081m.g, Ciclev10021082m.g, Ciclev10021116m.g, Ciclev10021130m.g, Ciclev10021279m.g, Ciclev10021430m.g, Ciclev10021497m.g, Ciclev10021564m.g, Ciclev10021814m.g, Ciclev10021875m.g, Ciclev10021879m.g, Ciclev10022019m.g, Ciclev10022041m.g, Ciclev10022063m.g, Ciclev10022272m.g, Ciclev10022382m.g, Ciclev10022502m.g, Ciclev10022509m.g, Ciclev10022536m.g, Ciclev10022544m.g, Ciclev10022582m.g, Ciclev10022653m.g, Ciclev10022769m.g, Ciclev10022818m.g,
Ciclev10022867m.g, Ciclev10022942m.g, Ciclev10022994m.g, Ciclev10023085m.g, Ciclev10023136m.g, Ciclev10023161m.g, Ciclev10023251m.g, Ciclev10023364m.g, Ciclev10023410m.g, Ciclev10023491m.g, Ciclev10023559m.g, Ciclev10023623m.g, Ciclev10023641m.g, Ciclev10023662m.g, Ciclev10023745m.g, Ciclev10023776m.g, Ciclev10023882m.g, Ciclev10023940m.g, Ciclev10023952m.g, Ciclev10023957m.g, Ciclev10024043m.g, Ciclev10024101m.g, Ciclev10024175m.g, Ciclev10024185m.g, Ciclev10024223m.g,
Ciclev10024257m.g, Ciclev10024307m.g, Ciclev10024317m.g, Ciclev10024324m.g, Ciclev10024358m.g, Ciclev10024494m.g, Ciclev10024540m.g, Ciclev10024551m.g, Ciclev10024564m.g, Ciclev10024587m.g, Ciclev10024698m.g, Ciclev10024708m.g, Ciclev10024767m.g, Ciclev10024865m.g, Ciclev10024909m.g, Ciclev10025204m.g, Ciclev10025258m.g, Ciclev10025279m.g, Ciclev10025280m.g, Ciclev10025290m.g, Ciclev10025357m.g, Ciclev10025426m.g, Ciclev10025492m.g, Ciclev10025600m.g, Ciclev10025623m.g,
Ciclev10025659m.g, Ciclev10025711m.g, Ciclev10025760m.g, Ciclev10025805m.g, Ciclev10025829m.g, Ciclev10025844m.g, Ciclev10025910m.g, Ciclev10025935m.g, Ciclev10025952m.g, Ciclev10026004m.g, Ciclev10026005m.g, Ciclev10026058m.g, Ciclev10026080m.g, Ciclev10026118m.g, Ciclev10026159m.g, Ciclev10026180m.g, Ciclev10026216m.g, Ciclev10026231m.g, Ciclev10026292m.g, Ciclev10026376m.g, Ciclev10026691m.g, Ciclev10026792m.g, Ciclev10026872m.g, Ciclev10027042m.g, Ciclev10027049m.g,
Ciclev10027077m.g, Ciclev10027110m.g, Ciclev10027114m.g, Ciclev10027196m.g, Ciclev10027264m.g, Ciclev10027279m.g, Ciclev10027441m.g, Ciclev10027445m.g, Ciclev10027478m.g, Ciclev10027531m.g, Ciclev10027540m.g, Ciclev10027578m.g, Ciclev10027620m.g, Ciclev10027704m.g, Ciclev10027901m.g, Ciclev10027973m.g, Ciclev10028034m.g, Ciclev10028124m.g, Ciclev10028235m.g, Ciclev10028238m.g, Ciclev10028243m.g, Ciclev10028341m.g, Ciclev10028372m.g, Ciclev10028384m.g, Ciclev10028475m.g,
Ciclev10028503m.g, Ciclev10028651m.g, Ciclev10028691m.g, Ciclev10028746m.g, Ciclev10028749m.g, Ciclev10028758m.g, Ciclev10028924m.g, Ciclev10029080m.g, Ciclev10029120m.g, Ciclev10029158m.g, Ciclev10029196m.g, Ciclev10029402m.g, Ciclev10029593m.g, Ciclev10029594m.g, Ciclev10029663m.g, Ciclev10029681m.g, Ciclev10029724m.g, Ciclev10029774m.g, Ciclev10029782m.g, Ciclev10029809m.g, Ciclev10029892m.g, Ciclev10030097m.g, Ciclev10030115m.g, Ciclev10030133m.g, Ciclev10030141m.g,
Ciclev10030157m.g, Ciclev10030198m.g, Ciclev10030276m.g, Ciclev10030286m.g, Ciclev10030343m.g, Ciclev10030352m.g, Ciclev10030659m.g, Ciclev10030689m.g, Ciclev10030744m.g, Ciclev10030755m.g, Ciclev10030821m.g, Ciclev10030885m.g, Ciclev10031081m.g, Ciclev10031092m.g, Ciclev10031135m.g, Ciclev10031163m.g, Ciclev10031290m.g, Ciclev10031403m.g, Ciclev10031419m.g, Ciclev10031547m.g, Ciclev10031679m.g, Ciclev10031823m.g, Ciclev10031834m.g, Ciclev10031955m.g, Ciclev10031956m.g,
Ciclev10031996m.g, Ciclev10032000m.g, Ciclev10032018m.g, Ciclev10032026m.g, Ciclev10032151m.g, Ciclev10032152m.g, Ciclev10032293m.g, Ciclev10032349m.g, Ciclev10032361m.g, Ciclev10032390m.g, Ciclev10032508m.g, Ciclev10032511m.g, Ciclev10032572m.g, Ciclev10032639m.g, Ciclev10032697m.g, Ciclev10032700m.g, Ciclev10032851m.g, Ciclev10032912m.g, Ciclev10032918m.g, Ciclev10032927m.g, Ciclev10033092m.g, Ciclev10033243m.g, Ciclev10033293m.g, Ciclev10033311m.g, Ciclev10033392m.g,
Ciclev10033425m.g, Ciclev10033496m.g, Ciclev10033567m.g, Ciclev10033823m.g, Ciclev10033824m.g, Ciclev10033850m.g, Ciclev10033855m.g, Ciclev10033889m.g, Ciclev10033945m.g, Ciclev10033951m.g, Ciclev10033959m.g
